41447 (GEMsforTrophicLevels): Nicotinate and nicotinamide metabolism
Organism: Seriola dumerili
36 reactions and 53 genes.

reaction | equation | compartment | EC | gene rule | PMID
HMR_0712 | isocitrate + NADP+ -> AKG + CO2 + NADPH | peroxisome | 1.1.1.42 | ENSSDUG00000004104 or idh2 or ENSSDUG00000011184 or idh1 | 15173171, 10521434
HMR_3992 | 2 ferricytochrome B5 + NADH <-> 2 ferrocytochrome B5 + H+ + NAD+ | cytosol | 1.6.2.2 | LOC111222501 or LOC111225863 or LOC111224599 | 2500149, 6841358, 7294831, 8143727
HMR_4228 | 3-hydroxyanthranilate + O2 -> 2-amino-3-carboxymuconate semialdehyde + H+ | cytosol | 1.13.11.6 | haao | 12007609
HMR_4263 | H2O + NAD+ -> AMP + 2 H+ + nicotinamide D-ribonucleotide | cytosol | 3.6.1.22 | nudt12 | -
HMR_4259 | H2O + nicotinamide D-ribonucleotide -> H+ + NH3 + nicotinate ribonucleotide | cytosol | 3.5.1.42 | - | 7021549
HMR_4252 | H2O + nicotinate ribonucleotide -> nicotinate D-ribonucleoside + Pi | cytosol | 3.1.3.5 | nt5c1aa or nt5c3a or LOC111216476 or nt5m or LOC111225572 or nt5e or LOC111225877 or LOC111219610 or nt5c3b | 11690631, 17405878, 6284244, 7999131
HMR_4253 | ATP + nicotinate D-ribonucleoside -> ADP + H+ + nicotinate ribonucleotide | cytosol | - | LOC111230857 or ENSSDUG00000003542 or ENSSDUG00000010427 or ENSSDUG00000011033 or mibp2 or ENSSDUG00000017276 or ENSSDUG00000018725 | -
HMR_4254 | H+ + nicotinate + PRPP <-> nicotinate ribonucleotide + PPi | cytosol | 2.4.2.11 | naprt | 17604275
HMR_4257 | ATP + H+ + nicotinate ribonucleotide <-> deamido-NAD + PPi | cytosol | 2.7.7.1, 2.7.7.18 | LOC111219043 or ENSSDUG00000013697 or nmnat2 | -
HMR_4255 | deamido-NAD + H2O -> AMP + 2 H+ + nicotinate ribonucleotide | cytosol | 3.6.1.22, 3.6.1.9 | enpp1 or nudt12 | 11579996, 11946484
HMR_4260 | ATP + deamido-NAD + glutamine + H2O -> AMP + glutamate + H+ + NAD+ + PPi | cytosol | 6.3.5.1 | nadsyn1 | 11947665, 12547821, 2107886
HMR_4261 | ATP + deamido-NAD + NH3 -> AMP + NAD+ + PPi | cytosol | 6.3.5.1 | nadsyn1 | -
HMR_4662 | nicotinate D-ribonucleoside + Pi -> H+ + nicotinate + ribose-1-phosphate | cytosol | 2.4.2.1 | pnp5b or pnp5a or pnp4b or pnp4a | 2301, 37803
HMR_8791 | H+ + nicotinamide + ribose-1-phosphate <-> nicotinamide ribonucleoside + Pi | cytosol | 2.4.2.1 | pnp5b or pnp5a or pnp4b or pnp4a | -
HMR_4265 | ATP + nicotinamide ribonucleoside -> ADP + H+ + nicotinamide D-ribonucleotide | cytosol | 2.7.1.22 | LOC111230857 or ENSSDUG00000003542 or ENSSDUG00000010427 or ENSSDUG00000011033 or mibp2 or ENSSDUG00000017276 or ENSSDUG00000018725 | -
HMR_4262 | nicotinamide D-ribonucleotide + PPi <-> H+ + nicotinamide + PRPP | cytosol | 2.4.2.12 | nampt1 | 12555668, 1443581, 14612543, 4344987, 6176238
HMR_4251 | 2 H+ + PRPP + quinolinate -> CO2 + nicotinate ribonucleotide + PPi | cytosol | 2.4.2.19 | qprt | 17868694
HMR_4264 | H2O + nicotinamide D-ribonucleotide -> nicotinamide ribonucleoside + Pi | cytosol | 3.1.3.5 | nt5c1aa or nt5c3a or LOC111216476 or nt5m or LOC111225572 or nt5e or LOC111225877 or LOC111219610 or nt5c3b | -
NMNATr: Nicotinamide-Nucleotide Adenylyltransferase | ATP + H+ + nicotinamide D-ribonucleotide -> NAD+ + PPi | cytosol | 2.7.4.6 | ENSSDUG00000013697 or nmnat2 | -
HMR_4267 | ATP + H+ + nicotinamide D-ribonucleotide -> NAD+ + PPi | mitochondria | 2.7.7.1 | LOC111219043 or ENSSDUG00000013697 or nmnat2 | -
HMR_4268 | ATP + NAD+ -> ADP + H+ + NADP+ | mitochondria | 2.7.1.23 | nadka or nadk2 | 11594753
HMR_4269 | ATP + NAD+ -> ADP + H+ + NADP+ | cytosol | 2.7.1.23 | nadka or nadk2 | 11594753
HMR_4270 | H2O + NADP+ -> NAD+ + Pi | cytosol | 3.1.3.2 | LOC111219630 or acp6 or acp7 or pxylp1 or acp5a | -
HMR_4276 | ATP + H+ + nicotinate ribonucleotide <-> deamido-NAD + PPi | nucleus | 2.7.7.1 | LOC111219043 | -
HMR_4278 | ATP + deamido-NAD + NH3 -> AMP + NAD+ + PPi | nucleus | 6.3.5.1 | nadsyn1 | -
HMR_4279 | ATP + NAD+ -> ADP + H+ + NADP+ | nucleus | 2.7.1.23 | nadka or nadk2 | 11594753
HMR_7142 | H2O + NAD+ -> ADP-ribose + H+ + nicotinamide | extracellular | 3.2.2.5 | LOC111224354 or LOC111224346 | -
HMR_7143 | H2O + NAD+ -> ADP-ribose + H+ + nicotinamide | cytosol | 3.2.2.5 | LOC111224354 or LOC111224346 | -
HMR_7623 | [protein]-L-arginine + NAD+ -> [protein]-omega-N-(ADP-D-ribosyl)-L-arginine + H+ + nicotinamide | cytosol | 2.4.2.31 | ENSSDUG00000006090 or LOC111229388 or ENSSDUG00000011178 or ENSSDUG00000011235 or ENSSDUG00000011242 or sirt6 | -
HMR_7625 | [protein]-L-arginine + H2O + NAD+ -> [protein] + H+ + N(omega)-(ADP-D-ribosyl)-L-arginine + nicotinamide | cytosol | 2.4.2.31 | ENSSDUG00000006090 or LOC111229388 or ENSSDUG00000011178 or ENSSDUG00000011235 or ENSSDUG00000011242 or sirt6 | -
HMR_7627 | H2O + NADP+ -> ADP-ribose-2-phosphate + H+ + nicotinamide | cytosol | 3.2.2.5 | LOC111224354 or LOC111224346 | -
HMR_7677 | 1-methylnicotinamide + H2O + O2 -> H+ + H2O2 + N1-methyl-4-pyridone-5-carboxamide | cytosol | 1.2.3.1 | aox6 | -
HMR_7678 | 1-methylnicotinamide + H2O + O2 -> H+ + H2O2 + N1-methyl-2-pyridone-5-carboxamide | cytosol | 1.2.3.1 | aox6 | -
HMR_8788 | H2O + NADP+ -> ADP-ribose-2-phosphate + H+ + nicotinamide | extracellular | 3.2.2.5 | LOC111224354 or LOC111224346 | -
HMR_8790 | ATP + H+ + nicotinamide D-ribonucleotide -> NAD+ + PPi | nucleus | 2.7.7.1 | LOC111219043 | -
NNATm: Nicotinate-Nucleotide Adenylyltransferase, Mitochondrial | ATP + H+ + nicotinate ribonucleotide -> PPi + deamido-NAD | mitochondria | 2.7.7.18 | ENSSDUG00000013697 | 12574164

Genes: ENSSDUG00000004104, idh2, ENSSDUG00000011184, idh1, LOC111222501, LOC111225863, LOC111224599, haao, qprt, nt5c1aa, nt5c3a, LOC111216476, nt5m, LOC111225572, nt5e, LOC111225877, LOC111219610, nt5c3b, LOC111230857, ENSSDUG00000003542, ENSSDUG00000010427, ENSSDUG00000011033, mibp2, ENSSDUG00000017276, ENSSDUG00000018725, naprt, enpp1, nudt12, LOC111219043, ENSSDUG00000013697, nmnat2, nadsyn1, nampt1, nadka, nadk2, LOC111219630, acp6, acp7, pxylp1, acp5a, pnp5b, pnp5a, pnp4b, pnp4a, LOC111224354, LOC111224346, ENSSDUG00000006090, LOC111229388, ENSSDUG00000011178, ENSSDUG00000011235, ENSSDUG00000011242, sirt6, aox6